Organism: Myroides albus. Proteins placed by automatic annotation (unreviewed entries).

Sub-pathway: heme O from protoheme
Step 1 of 1: heme o synthase (EC 2.5.1.141). Genes: cyoE (GJV76_01540, A0A6I3LG37)
  heme b + (2E,6E)-farnesyl diphosphate + H2O = Fe(II)-heme o + diphosphate [RHEA:28070]

Pathway: heme O biosynthesis (porphyrin-containing compound metabolism) in Myroides albus.
